Carbapenem biosynthesis - Corynebacterium appendicis
KEGG pathway capp00332
Organism: Corynebacterium appendicis (Prokaryotes > Bacteria > Actinomycetota > Corynebacterium)
Derived from the reference map by orthology, which does not show that the pathway is active here.
Class: Metabolism > Biosynthesis of other secondary metabolites

## Reactions
L-Glutamate => L-Glutamyl 5-phosphate. ATP + L-Glutamate <=> ADP + L-Glutamyl 5-phosphate (R00239, EC 2.7.2.11). Catalysed by glutamate 5-kinase: proB (CAPP_08825).
L-Glutamyl 5-phosphate => L-Glutamate 5-semialdehyde. L-Glutamate 5-semialdehyde + Orthophosphate + NADP+ <=> L-Glutamyl 5-phosphate + NADPH + H+ (R03313, EC 1.2.1.41). Catalysed by glutamate-5-semialdehyde dehydrogenase: proA (CAPP_08730).
